CTP biosynthesis via de novo pathway in Yersinia canariae

Class: Pyrimidine metabolism. Proteins placed by automatic annotation (unreviewed entries).

Sub-pathway: UDP from UMP (UMPK route)
Step 1 of 1: UMP kinase (EC 2.7.4.22). Genes: pyrH (F0T03_17030, A0A857F1X4)
  UMP + ATP = UDP + ADP [RHEA:24400]

Sub-pathway: CTP from UDP
Step 2 of 2: CTP synthase (glutamine hydrolyzing) (EC 6.3.4.2). Genes: pyrG (F0T03_04310, A0A857EW02)
  UTP + L-glutamine + ATP + H2O = CTP + L-glutamate + ADP + phosphate + 2 H(+) [RHEA:26426]
  L-glutamine + H2O = L-glutamate + NH4(+) [RHEA:15889]
  UTP + NH4(+) + ATP = CTP + ADP + phosphate + 2 H(+) [RHEA:16597]
